A KEGG organism pathway
Organism: Limosilactobacillus pontis (Prokaryotes > Bacteria > Bacilli > Limosilactobacillus)
Projected from a reference pathway through KEGG orthologs, so not all of it need apply to this organism.

Reaction sequence 1 (genes listed for only part of it):
1. CO2 + D-Ribulose 1,5-bisphosphate => 3-Phospho-D-glycerate. Reaction R00024. No gene is listed for this step.
2. 3-Phospho-D-glycerate => 3-Phospho-D-glyceroyl phosphate. ATP + 3-Phospho-D-glycerate <=> ADP + 3-Phospho-D-glyceroyl phosphate (R01512, EC 2.7.2.3). Catalysed by phosphoglycerate kinase: pgk (LP475_02135).
3. 3-Phospho-D-glyceroyl phosphate => D-Glyceraldehyde 3-phosphate. D-Glyceraldehyde 3-phosphate + Orthophosphate + NAD+ <=> 3-Phospho-D-glyceroyl phosphate + NADH + H+ (R01061, EC 1.2.1.12). Catalysed by glyceraldehyde 3-phosphate dehydrogenase (phosphorylating): gap (LP475_02130).
4. D-Glyceraldehyde 3-phosphate <=> Glycerone phosphate (R01015, EC 5.3.1.1). Catalysed by triosephosphate isomerase (TIM): LP475_02140, LP475_04545, LP475_07215.
5. D-Glyceraldehyde 3-phosphate + Glycerone phosphate => D-Fructose 1,6-bisphosphate. Reaction R01068. No gene is listed for this step.
6. D-Fructose 1,6-bisphosphate => D-Fructose 6-phosphate. Reaction R00762. No gene is listed for this step.
7. D-Fructose 6-phosphate + D-Glyceraldehyde 3-phosphate <=> D-Erythrose 4-phosphate + D-Xylulose 5-phosphate (R01067, EC 2.2.1.1). Catalysed by transketolase: tkt (LP475_07210).
8. D-Erythrose 4-phosphate + Glycerone phosphate => Sedoheptulose 1,7-bisphosphate. Reaction R01829. No gene is listed for this step.
9. From the product of step 7: D-Erythrose 4-phosphate + D-Fructose 6-phosphate => Sedoheptulose 7-phosphate + D-Glyceraldehyde 3-phosphate. Sedoheptulose 7-phosphate + D-Glyceraldehyde 3-phosphate <=> D-Erythrose 4-phosphate + D-Fructose 6-phosphate (R08575, EC 2.2.1.2). Catalysed by transaldolase: fsa (LP475_07220).
10. From the product of step 8: Sedoheptulose 1,7-bisphosphate => Sedoheptulose 7-phosphate. Reaction R01845. No gene is listed for this step.
11. Sedoheptulose 7-phosphate + D-Glyceraldehyde 3-phosphate <=> D-Ribose 5-phosphate + D-Xylulose 5-phosphate (R01641, EC 2.2.1.1). Catalysed by transketolase: tkt.
12. D-Ribose 5-phosphate <=> D-Ribulose 5-phosphate (R01056, EC 5.3.1.6). Catalysed by ribose 5-phosphate isomerase A: rpiA (LP475_01655).
13. From the product of step 11: D-Xylulose 5-phosphate => D-Ribulose 5-phosphate. D-Ribulose 5-phosphate <=> D-Xylulose 5-phosphate (R01529, EC 5.1.3.1). Catalysed by ribulose-phosphate 3-epimerase: LP475_05435.
14. D-Ribulose 5-phosphate => D-Ribulose 1,5-bisphosphate. Reaction R01523. No gene is listed for this step.

The pathway described above: Carbon fixation in photosynthetic organisms - Limosilactobacillus pontis
KEGG pathway lpon00710
Class: Metabolism > Energy metabolism
